# Tryptophan metabolism - Microbacterium fluminis CJ88
KEGG pathway mflm00380
Organism: Microbacterium fluminis CJ88
Genes are placed on KEGG's reference pathway by orthology. The organism may not use every step.
Only part of this genome's gene assignments is listed here.
Class: Metabolism > Amino acid metabolism

Reactions:
2-Oxoadipate => Glutaryl-CoA. 2-Oxoadipate + CoA + NAD+ <=> Glutaryl-CoA + CO2 + NADH + H+ (R01933, EC 1.2.1.-). Catalysed by dihydrolipoyl dehydrogenase: lpdA (ACSJDX_13810).
